Citric Acid Cycle in Rhodonellum psychrophilum GCM71 DSM 17998
Subsystem of EMBL GEMs Rhodonellum psychrophilum GCM71 DSM 17998, a genome-scale metabolic model of Rhodonellum psychrophilum GCM71 DSM 17998. It holds 12 reactions and 13 genes.
The model file names no subsystems; reactions are grouped by the subsystem or pathway that their identifiers have in BiGG, VMH, KEGG or MetaCyc, so a group may be only a fragment of its pathway.

1. Oxoglutarate dehydrogenase (dihydrolipoamide S-succinyltransferase) (AKGDb), EC 2.3.1.61
   CoA + S Succinyldihydrolipoamide -> Succinyl-CoA + Dihydrolipoamide  (cytosol)
   Genes: WP_019596685.1

2. Succinyl-CoA synthetase (ADP-forming) (SUCOAS), EC 6.2.1.5
   ATP + CoA + Succinate <-> ADP + Phosphate + Succinyl-CoA  (cytosol)
   Genes: WP_019598464.1 and WP_019599817.1

3. Fumarate reductase (FRD2)
   Fumarate + Menaquinol 8 -> Menaquinone 8 + Succinate  (cytosol)

4. Fumarase (FUM), EC 4.2.1.2
   Fumarate + H2O <-> L-Malate  (cytosol)
   Genes: WP_026333441.1

5. Malate dehydrogenase (MDH), EC 1.1.1.37
   L-Malate + NAD+ <-> H+ + NADH + Oxaloacetate  (cytosol)
   Genes: WP_019597589.1 or WP_019600497.1

6. Citrate synthase (CS), EC 2.3.3.3
   Acetyl-CoA + H2O + Oxaloacetate -> Citrate + CoA + H+  (cytosol)
   Genes: WP_019600531.1

7. Aconitase (ACONT), EC 4.2.1.3
   Citrate <-> Isocitrate  (cytosol)
   Genes: WP_019597235.1 or WP_019598892.1

8. Aconitase (half-reaction B, Isocitrate hydro-lyase) (ACONTb), EC 4.2.1.3
   Cis-Aconitate + H2O <-> Isocitrate  (cytosol)
   Genes: WP_019598892.1

9. Isocitrate dehydrogenase (NADP) (ICDHyr), EC 1.1.1.42
   Isocitrate + NADP+ <-> 2-Oxoglutarate + CO2 + NADPH  (cytosol)
   Genes: WP_019598076.1

10. 2-Oxogluterate dehydrogenase (AKGDH), EC 2.3.1.61
   2-Oxoglutarate + CoA + NAD+ -> CO2 + NADH + Succinyl-CoA  (cytosol)
   Genes: WP_019596684.1 and WP_019596685.1 and WP_019596687.1

11. 2 oxoglutarate decarboxylase (OXGDC), EC 4.1.1.71
   2-Oxoglutarate + H+ -> CO2 + Succinic semialdehyde  (cytosol)
   Genes: WP_019597278.1

12. Aconitase (half-reaction A, Citrate hydro-lyase) (ACONTa), EC 4.2.1.3
   Citrate <-> Cis-Aconitate + H2O  (cytosol)
   Genes: WP_019598892.1

Genes: WP_019597235.1, WP_019598892.1, WP_019596685.1, WP_019596684.1, WP_019596687.1, WP_019600531.1, WP_026333441.1, WP_019598076.1, WP_019597589.1, WP_019600497.1, WP_019597278.1, WP_019598464.1, WP_019599817.1